One subsystem of 76258.3 (emmamglass/ProbioticsAndWomensHealth), a genome-scale metabolic model of Vibrio rumoiensis: 8 reactions and 10 genes.
The model file names no subsystems; reactions are grouped by the subsystem or pathway that their identifiers have in BiGG, VMH, KEGG or MetaCyc, so a group may be only a fragment of its pathway.
Gene identifiers with a prefix, such as dia:Dtpsy_1592, appear to be sequence matches in KEGG and can belong to other species.

- cis-1,3-Dichloropropene + H2O <=> H+ + Cl- + cis-3-Chloro-2-propene-1-ol in the cytosol. cis-1,3-Dichloropropene chlorohydrolase (EC 3.8.1.5), encoded by dia:Dtpsy_1592.
- Dutch liquid + H2O <=> 2-Chloroethanol + H+ + Cl- in the cytosol. 1,2-Dichloroethane halidohydrolase (EC 3.8.1.5), encoded by dia:Dtpsy_1592.
- trans-1,3-Dichloropropene + H2O <=> trans-3-Chloro-2-propene-1-ol + H+ + Cl- in the cytosol. trans-1,3-Dichloropropene chlorohydrolase (EC 3.8.1.5), encoded by dia:Dtpsy_1592.
- 2-Chloroethanol + Pyrroloquinoline-quinone => 2-Chloroethanal + PQQH2 in the cytosol. 2-Chloroethanol:Cytochrome C Oxidoreductase (EC 1.1.2.8), encoded by dge:Dgeo_1149.
- H2O + NAD + 2-Chloroethanal <=> Chloroacetic acid + NADH + 2 H+ in the cytosol. Chloroacetaldehyde:NAD+ oxidoreductase (EC 1.2.1.-, 1.2.1.3), encoded by sld:T261_0279 or bxe:Bxe_A0172.
- cis-3-Chloro-2-propene-1-ol + NAD <=> NADH + H+ + cis-3-Chloroallyl aldehyde in the cytosol. cis-3-Chloro-2-propene-1-ol:NAD+ oxidoreductase (EC 1.1.1.1), encoded by lros:LROSL1_0550 or fes:HER31_01755 or reh:H16_B1699 or vfm:VFMJ11_0957 or pca:Pcar_2506.
- cis-3-Chloroallyl aldehyde + H2O => cis-3-Chloroacrylic acid + 3 H+ in the cytosol. rxn06890 (EC 1.2.1.3), encoded by sld:T261_0279 or bxe:Bxe_A0172.
- Ethyne + H2O + ATP + H+ + Reducedferredoxin <=> Ethylene + ADP + Phosphate + Oxidizedferredoxin in the cytosol. Reduced Ferredoxin:Acetylene Oxidoreductase (Atp-Hydrolysing) (EC 1.18.6.1), encoded by mvn:Mevan_1152.

Genes: dge:Dgeo_1149, sld:T261_0279, bxe:Bxe_A0172, lros:LROSL1_0550, fes:HER31_01755, reh:H16_B1699, vfm:VFMJ11_0957, pca:Pcar_2506, dia:Dtpsy_1592, mvn:Mevan_1152

Subsystem: Chloroalkane and chloroalkene degradation